MapMan bin: Secondary metabolism > terpenoids > carotenoid biosynthesis > carotenes > zeta-carotene desaturase (ZDS)
Species: Ananas comosus
Database: MapMan bin assignment (PLAZA 5.0)
Identifier: 9.1.6.1.4
Parent bin: Secondary metabolism > terpenoids > carotenoid biosynthesis > carotenes

Genes assigned to this bin (1):
- LOC109712680 (zeta-carotene desaturase, chloroplastic/chromoplastic)
